Organism: Ananas comosus
Source: MapMan bin assignment (PLAZA 5.0)

Genes assigned to this bin (1):
- LOC109712582 (probable dolichyl-diphosphooligosaccharide--protein glycosyltransferase subunit 3)

MapMan bin: Protein modification > glycosylation > N-linked glycosylation > oligosaccharyl transferase (OST) complex > component OST3/6
Identifier: 18.1.1.5.3
Parent bin: Protein modification > glycosylation > N-linked glycosylation > oligosaccharyl transferase (OST) complex
